# Cell wall organisation > hemicellulose > mixed-linked glucan

Organism: Triticum aestivum
Source: MapMan bin assignment (PLAZA 5.0)

Cell wall organisation > hemicellulose > mixed-linked glucan > D-glucan synthase (CSLF) (27):
LOC100125748, LOC123191978, LOC123039742, LOC123052441, LOC123147229, LOC123188322, LOC123188323, LOC123188320, LOC123050841, LOC123052445, LOC123163215, LOC123052444, LOC123049142, LOC123147226, LOC123044579, LOC123163788, LOC123188324, LOC123052443, LOC123160297, LOC123050846, LOC123186747, LOC123042958, LOC123180576, LOC123044580, LOC123185146,
LOC123044578, LOC123044577

Cell wall organisation > hemicellulose > mixed-linked glucan > D-glucan synthase (CSLH) (8):
- LOC123057393 (cellulose synthase-like protein H1)
- LOC123076712 (cellulose synthase-like protein H1)
- LOC123064201 (cellulose synthase-like protein H1)
- LOC123045469 (cellulose synthase-like protein H1)
- LOC123068318 (cellulose synthase-like protein H1)
- LOC123189214 (cellulose synthase-like protein H1)
- LOC123076710 (cellulose synthase-like protein H1)
- LOC123053314 (cellulose synthase-like protein H1)

Identifier: 21.2.4
Parent bin: Cell wall organisation > hemicellulose
Child terms with annotated genes: Cell wall organisation > hemicellulose > mixed-linked glucan > D-glucan synthase (CSLF) (27); Cell wall organisation > hemicellulose > mixed-linked glucan > D-glucan synthase (CSLH) (8)
